# Protein modification > phosphorylation > TKL protein kinase superfamily > protein kinase (LRR-XI)

Organism: Ceratophyllum demersum
Source: MapMan bin assignment (PLAZA 5.0)

Genes assigned to this bin (11):
CDE01G0019, CDE02G3528, CDE02G4774, CDE04G0785, CDE04G1504, CDE04G3000, CDE06G1787, CDE07G0282, CDE07G1748, CDE10G1128, CDE11G0883

Identifier: 18.4.1.11
Parent bin: Protein modification > phosphorylation > TKL protein kinase superfamily
